Organism: Alteracholeplasma palmae J233. Proteins placed by automatic annotation (unreviewed entries).

Sub-pathway: (R)-pantoate from 3-methyl-2-oxobutanoate
Step 2 of 2: 2-dehydropantoate 2-reductase (EC 1.1.1.169). Genes: BN85409200 (U4KL56)
  (R)-pantoate + NADP(+) = 2-dehydropantoate + NADPH + H(+) [RHEA:16233]

Pathway: (R)-pantothenate biosynthesis (cofactor biosynthesis) in Alteracholeplasma palmae J233.
